# Chromatin organisation > post-translational histone modification > histone acetylation > NuA4 histone acetyltransferase complex > module shared with NuA4/SWR1 complexes

Organism: Oryza sativa Kitaake
Source: MapMan bin assignment (PLAZA 5.0)

Chromatin organisation > post-translational histone modification > histone acetylation > NuA4 histone acetyltransferase complex > module shared with NuA4/SWR1 complexes > component ARP4 (1):
- OsKitaake08g024300

Chromatin organisation > post-translational histone modification > histone acetylation > NuA4 histone acetyltransferase complex > module shared with NuA4/SWR1 complexes > component YAF9 (1):
- OsKitaake06g025400

Chromatin organisation > post-translational histone modification > histone acetylation > NuA4 histone acetyltransferase complex > module shared with NuA4/SWR1 complexes > recruitment factor component SWC4 (1):
- OsKitaake05g244200

Identifier: 12.3.1.1.5
Parent bin: Chromatin organisation > post-translational histone modification > histone acetylation > NuA4 histone acetyltransferase complex
Child terms with annotated genes: Chromatin organisation > post-translational histone modification > histone acetylation > NuA4 histone acetyltransferase complex > module shared with NuA4/SWR1 complexes > component ARP4 (1); Chromatin organisation > post-translational histone modification > histone acetylation > NuA4 histone acetyltransferase complex > module shared with NuA4/SWR1 complexes > component YAF9 (1); Chromatin organisation > post-translational histone modification > histone acetylation > NuA4 histone acetyltransferase complex > module shared with NuA4/SWR1 complexes > recruitment factor component SWC4 (1)
